Organism: Triticum turgidum
Source: MapMan bin assignment (PLAZA 5.0)

Genes assigned to this bin (2):
- TRITD2Av1G085490
- TRITD2Bv1G091010

MapMan bin: Lipid metabolism > glycerolipid biosynthesis > phosphatidate > endoplasmic reticulum phosphatidate biosynthesis > glycerol-3-phosphate acyltransferase (GPAT9)
Identifier: 5.2.1.2.3
Parent bin: Lipid metabolism > glycerolipid biosynthesis > phosphatidate > endoplasmic reticulum phosphatidate biosynthesis
